Pyrroloquinoline quinone biosynthesis in Thermogemmatispora tikiterensis

Class: Cofactor biosynthesis. Proteins placed by automatic annotation (unreviewed entries).

Member: pyrroloquinoline-quinone synthase (EC 1.3.3.11). Genes: pqqC (A4R35_08330, A0A328VIE2)
  6-(2-amino-2-carboxyethyl)-7,8-dioxo-1,2,3,4,7,8-hexahydroquinoline-2,4-dicarboxylate + 3 O2 = pyrroloquinoline quinone + 2 H2O2 + 2 H2O + H(+) [RHEA:10692]
Member: PqqA peptide cyclase (EC 1.21.98.4). Genes: pqqE (A4R35_08340, A0A328VHG2)
  [PQQ precursor protein] + S-adenosyl-L-methionine = E-Y cross-linked-[PQQ precursor protein] + 5'-deoxyadenosine + L-methionine + H(+) [RHEA:56836]
Other members. Genes: pqqB (A4R35_08325, A0A328VF58), A4R35_08335 (A0A328VFD7)
